Organism: Davidia involucrata
Source: MapMan bin assignment (PLAZA 5.0)

Writer component BMI1 (6):
Dinv08151, Dinv14083, Dinv14084, Dinv20293, Dinv22471, Dinv44621

Writer component RING1 (4):
Dinv17334, Dinv04811, Dinv40585, Dinv06877

Regulatory component EMF1 (4):
Dinv14242, Dinv30267, Dinv30474, Dinv38014

Component LHP1 (2):
Dinv43515, Dinv43958

LHP1-regulatory component ELP1 (2):
Dinv36820, Dinv38628

MapMan bin: Chromatin organisation > post-translational histone modification > PRC1 bifunctional histone ubiquitination and methylation reader complex > core components
Identifier: 12.3.6.1
Parent bin: Chromatin organisation > post-translational histone modification > PRC1 bifunctional histone ubiquitination and methylation reader complex
Child terms with annotated genes: Chromatin organisation > post-translational histone modification > PRC1 bifunctional histone ubiquitination and methylation reader complex > core components > modification writer component BMI1 (6); Chromatin organisation > post-translational histone modification > PRC1 bifunctional histone ubiquitination and methylation reader complex > core components > modification writer component RING1 (4); Chromatin organisation > post-translational histone modification > PRC1 bifunctional histone ubiquitination and methylation reader complex > core components > regulatory component EMF1 (4); Chromatin organisation > post-translational histone modification > PRC1 bifunctional histone ubiquitination and methylation reader complex > core components > modification reader component LHP1 (2); Chromatin organisation > post-translational histone modification > PRC1 bifunctional histone ubiquitination and methylation reader complex > core components > LHP1-regulatory component ELP1 (2)
